EMBL GEMs Peanut witches broom phytoplasma NTU2011: Glycine, serine, alanine, and threonine metabolism
Organism: Peanut witches broom phytoplasma NTU2011
3 reactions and 1 gene.
The model file names no subsystems; reactions are grouped by the subsystem or pathway that their identifiers have in BiGG, VMH, KEGG or MetaCyc, so a group may be only a fragment of its pathway.

1. HSDx, EC 1.1.1.3
   L-Homoserine + NAD+ <-> L-Aspartate 4-semialdehyde + H+ + NADH  (cytosol)

2. L-allo-Threonine Aldolase, EC 4.1.2.5
   L-Allo-threonine -> Acetaldehyde + Glycine  (cytosol)
   Genes: WP_004995163.1

3. Threonine aldolase, EC 4.1.2.5
   L-Threonine -> Acetaldehyde + Glycine  (cytosol)
   Genes: WP_004995163.1